Staphylococcus pseudintermedius HSP213

Carbohydrate-active enzymes of this genome, by CAZy family (locus or protein name [GenBank protein]).
Taxonomy ID: 283734
Lineage: cellular organisms; Bacteria; Bacillati; Bacillota; Bacilli; Caryophanales; Staphylococcaceae; Staphylococcus; Staphylococcus intermedius group
Glycoside Hydrolases (GH) in 15 proteins; GlycosylTransferases (GT) in 23 proteins; Carbohydrate Esterases (CE) in 2 proteins; Carbohydrate-Binding Modules (CBM) in 3 proteins

GH1
  K9E82_02850 (LacG) [UAS81239.1]
  K9E82_00210 [UAS80740.1]
GH2
  K9E82_01070 [UAS80902.1]
GH4
  K9E82_11185 [UAS80618.1]
GH13
  K9E82_00390 [UAS81751.1]
  K9E82_10985 (TreC) [UAS80583.1]
GH20
  K9E82_00610 [UAS80814.1]
GH32
  K9E82_03655 [UAS81376.1]
GH35
  K9E82_00505 [UAS80793.1]
GH73
  K9E82_04760 [UAS81548.1]
  K9E82_08290 [UAS80105.1]
  K9E82_02345 [UAS81143.1]
  K9E82_01300 [UAS80945.1]
GH101
  K9E82_00480 [UAS80788.1]
GHnc
  K9E82_01545 [UAS80992.1]
GT2
  K9E82_01345 [UAS81754.1]
  K9E82_09435 [UAS80318.1]
  K9E82_01350 [UAS80954.1]
  K9E82_00630 (PgaC) [UAS80818.1]
  K9E82_09500 [UAS80331.1]
  K9E82_08255 [UAS80100.1]
GT4
  K9E82_08225 [UAS80094.1]
  K9E82_00815 (GtfA) [UAS80854.1]
  K9E82_02020 [UAS81080.1]
  K9E82_06290 (BshA) [UAS79736.1]
  K9E82_01355 [UAS80955.1]
  K9E82_01365 [UAS80957.1]
  K9E82_08240 [UAS80097.1]
GT8
  K9E82_00820 (GtfB) [UAS80855.1]
GT26
  K9E82_09855 [UAS80396.1]
GT28
  K9E82_08460 [UAS80135.1]
  K9E82_06450 [UAS79767.1]
GT51
  K9E82_04060 (SgtB) [UAS81451.1]
  K9E82_04960 [UAS81587.1]
  K9E82_06330 [UAS79744.1]
GT119
  K9E82_03425 [UAS81341.1]
  K9E82_07930 [UAS80036.1]
GTnc
  K9E82_09545 [UAS80338.1]
CE4
  K9E82_00620 (IcaB) [UAS80816.1]
CE9
  K9E82_00530 (NagA) [UAS80798.1]
CBM50
  K9E82_06190 (EbpS) [UAS79718.1]
CBM50+CBM50
  K9E82_09710 [UAS80369.1]
CBM50+CBM50+CBM50
  K9E82_11040 [UAS80593.1]